One subsystem of EMBL GEMs Streptomyces canus DSM 40275, a genome-scale metabolic model of Streptomyces canus DSM 40275: 123 reactions and 160 genes.
The model file names no subsystems; reactions are grouped by the subsystem or pathway that their identifiers have in BiGG, VMH, KEGG or MetaCyc, so a group may be only a fragment of its pathway.

reaction | equation | compartment | EC | gene rule | PMID
S-Propane-1,2-diol facilitated transport | (S)-Propane-1,2-diol [extracellular space] ⇌ (S)-Propane-1,2-diol [cytosol] | several | - | WP_062046619.1 | -
Lacaldehyde reductase (S-propane-1,2-diol forming) | H+ + L-Lactaldehyde + Nicotinamide adenine dinucleotide - reduced ⇌ (S)-Propane-1,2-diol + Nicotinamide adenine dinucleotide | cytosol | 1.1.1.77 | WP_062046700.1 or WP_062048436.1 or WP_062050378.1 | -
2-dehydro-D-gluconate reductase (NADH) | H+ + Nicotinamide adenine dinucleotide - reduced + 2-Dehydro-D-gluconate → D-Gluconate + Nicotinamide adenine dinucleotide | cytosol | - | WP_062039559.1 or WP_062045761.1 | -
5-dehydro-D-gluconate reductase | 5-Dehydro-D-gluconate + H+ + Nicotinamide adenine dinucleotide phosphate - reduced ⇌ D-Gluconate + Nicotinamide adenine dinucleotide phosphate | cytosol | 1.1.1.69 | WP_062039563.1 | -
Gluconokinase | ATP + D-Gluconate → 6-Phospho-D-gluconate + ADP + H+ | cytosol | 2.7.1.12 | WP_062045362.1 or WP_079163029.1 | -
2-dehydro-D-gluconate reductase (NADPH) | H+ + Nicotinamide adenine dinucleotide phosphate - reduced + 2-Dehydro-D-gluconate → D-Gluconate + Nicotinamide adenine dinucleotide phosphate | cytosol | 1.1.1.215 | WP_062039559.1 or WP_062045761.1 | -
2hh24dd hydratase | H2O + 2-Hydroxyhepta-2-4-dienedioate → 2,4-Dihydroxyhept-2-enedioate | cytosol | - | WP_062038066.1 | -
2,4-dihydroxyhept-2-ene-1,7-dioic acid aldolase | 2,4-Dihydroxyhept-2-enedioate → Pyruvate + Succinic semialdehyde | cytosol | 4.1.2.52 | WP_062050333.1 | -
Methylisocitrate lyase | Methylisocitrate ⇌ Pyruvate + Succinate | cytosol | 4.1.3.30 | WP_062037231.1 | -
3-hydroxycinnamate hydroxylase | 3-hydroxycinnamic acid + H+ + Nicotinamide adenine dinucleotide - reduced + O2 → 2,3-dihydroxicinnamic acid + H2O + Nicotinamide adenine dinucleotide | cytosol | 1.14.13.127 | WP_079162753.1 | -
2,3-dihydroxycinnamate 1,2-dioxygenase | 2,3-dihydroxicinnamic acid + O2 → H+ + 2-hydroxy-6-ketononatrienedioate | cytosol | 1.13.11.16 | - | -
2-hydroxy-6-ketononotrienedioate hydrolase | H2O + 2-hydroxy-6-ketononatrienedioate → Fumarate + H+ + 2-Oxopent-4-enoate | cytosol | 3.7.1.14 | WP_062048442.1 or WP_062048577.1 | -
2-oxopent-4-enoate hydratase | H2O + 2-Oxopent-4-enoate → 4-Hydroxy-2-oxopentanoate | cytosol | 4.2.1.80 | WP_062050296.1 or WP_062050352.1 | -
4-hydroxy-2-oxopentanoate aldolase | 4-Hydroxy-2-oxopentanoate → Acetaldehyde + Pyruvate | cytosol | 4.1.3.39 | WP_079163154.1 | -
Aldehyde dehydrogenase (acetaldehyde, NAD) | Acetaldehyde + H2O + Nicotinamide adenine dinucleotide → Acetate + 2 H+ + Nicotinamide adenine dinucleotide - reduced | cytosol | 1.2.1.5 | WP_062039432.1 or WP_062040117.1 or WP_062047242.1 or WP_062048436.1 or WP_062051328.1 or WP_062051440.1 or WP_062051771.1 or WP_062052169.1 or WP_062052493.1 or WP_079163160.1 or (WP_062042350.1 and WP_062048436.1) or (WP_062042350.1 and WP_079162734.1) | -
Aldehyde dehydrogenase (acetaldehyde, NADP) | Acetaldehyde + H2O + Nicotinamide adenine dinucleotide phosphate → Acetate + 2 H+ + Nicotinamide adenine dinucleotide phosphate - reduced | cytosol | 1.2.1.5 | WP_062047242.1 or WP_062051328.1 | -
3-(3-hydroxy-phenyl)propionate hydroxylase | 3-(3-hydroxy-phenyl)propionate + H+ + Nicotinamide adenine dinucleotide - reduced + O2 → 3-(2,3-Dihydroxyphenyl)propanoate + H2O + Nicotinamide adenine dinucleotide | cytosol | 1.14.13.127 | WP_079162753.1 | -
2,3-dihydroxypheylpropionate 1,2-dioxygenase | 3-(2,3-Dihydroxyphenyl)propanoate + O2 → H+ + 2-Hydroxy-6-oxonona-2,4-diene-1,9-dioate | cytosol | 1.13.11.16 | - | -
2-hydroxy-6-ketonona-2,4-dienedioic acid hydrolase | H2O + 2-Hydroxy-6-oxonona-2,4-diene-1,9-dioate → H+ + 2-Oxopent-4-enoate + Succinate | cytosol | 3.7.1.14 | WP_062048442.1 or WP_062048577.1 | -
Arbutin 6-phosphate glucohydrolase | Arbutin 6-phosphate + H2O → D-Glucose 6-phosphate + Hydroquinone | cytosol | 3.2.1.86 | WP_062039398.1 or WP_062043593.1 or WP_062046675.1 or WP_062049638.1 | -
Phosphoglucomutase | D-Glucose 1-phosphate ⇌ D-Glucose 6-phosphate | cytosol | 5.4.2.5 | WP_062045152.1 or WP_062048751.1 or WP_062051134.1 or WP_062052361.1 | -
Alpha,alpha-trehalose-phosphate synthase (UDP-forming) | D-Glucose 6-phosphate + UDPglucose → H+ + Alpha,alpha'-Trehalose 6-phosphate + UDP | cytosol | 2.4.1.15 | WP_062044714.1 | -
Trehalose-phosphatase | H2O + Alpha,alpha'-Trehalose 6-phosphate → Phosphate + Trehalose | cytosol | 3.1.3.12 | WP_062044716.1 | -
Maltose trehalose isomerase | Trehalose ⇌ Maltose | cytosol | 5.4.99.16 | WP_062045681.1 or WP_062048277.1 | -
Amylomaltase (maltotriose) | Maltose + Maltotriose → D-Glucose + Maltotetraose | cytosol | 2.4.1.25 | WP_062043564.1 | -
Xylose isomerase | D-Glucose ⇌ D-Fructose | cytosol | 5.3.1.5 | WP_062047253.1 | -
Hexokinase (D-fructose:ATP) | ATP + D-Fructose → ADP + D-Fructose 6-phosphate + H+ | cytosol | 2.7.1.4 | WP_062038334.1 or WP_062039944.1 or WP_062043581.1 or WP_062048185.1 or WP_062051312.1 | -
Mannose-6-phosphate isomerase | D-Mannose 6-phosphate ⇌ D-Fructose 6-phosphate | cytosol | 5.3.1.8 | WP_062043822.1 or WP_062046783.1 | -
Amylomaltase (maltotetraose) | Maltose + Maltotetraose → D-Glucose + Maltopentaose | cytosol | 2.4.1.25 | WP_062043564.1 | -
Amylomaltase (maltopentaose) | Maltose + Maltopentaose → D-Glucose + Maltohexaose | cytosol | 2.4.1.25 | WP_062043564.1 | -
Amylomaltase (maltohexaose) | Maltose + Maltohexaose → D-Glucose + Maltoheptaose | cytosol | 2.4.1.25 | WP_062043564.1 | -
Maltodextrin glucosidase (maltoheptaose) | H2O + Maltoheptaose → D-Glucose + Maltohexaose | cytosol | 3.2.1.20 | WP_062045877.1 | -
Maltodextrin glucosidase (maltohexaose) | H2O + Maltohexaose → D-Glucose + Maltopentaose | cytosol | 3.2.1.20 | WP_062045877.1 | -
Maltodextrin glucosidase (maltopentaose) | H2O + Maltopentaose → D-Glucose + Maltotetraose | cytosol | 3.2.1.74 | WP_062045877.1 | -
Maltodextrin glucosidase (maltotetraose) | H2O + Maltotetraose → D-Glucose + Maltotriose | cytosol | - | WP_062045877.1 | -
Maltodextrin glucosidase (maltotriose) | H2O + Maltotriose → D-Glucose + Maltose | cytosol | 3.2.1.20 | WP_062045877.1 | -
N-acetylmuramate 6-phosphate hydrolase | N-acetylmuramate 6-phosphate + H2O → N-Acetyl-D-glucosamine 6-phosphate + D-Lactate | cytosol | 4.2.1.126 | WP_062044692.1 | -
N-acetylglucosamine-6-phosphate deacetylase | N-Acetyl-D-glucosamine 6-phosphate + H2O → Acetate + D-Glucosamine 6-phosphate | cytosol | 3.5.1.25 | WP_079162919.1 | -
Glucosamine-6-phosphate deaminase | D-Glucosamine 6-phosphate + H2O → D-Fructose 6-phosphate + Ammonium | cytosol | 3.5.99.6 | WP_062046136.1 or WP_062050616.1 | -
N-acetylmannosamine 6-phosphate epimerase | N-Acetyl-D-mannosamine 6-phosphate ⇌ N-Acetyl-D-glucosamine 6-phosphate | cytosol | 5.1.3.9 | - | -
N-Acetylneuraminate lyase | N-Acetylneuraminate → N-Acetyl-D-mannosamine + Pyruvate | cytosol | 4.1.3.3 | - | -
N-acetyl-D-mannosamine kinase | N-Acetyl-D-mannosamine + ATP → N-Acetyl-D-mannosamine 6-phosphate + ADP + H+ | cytosol | 2.7.1.60 | - | -
Alcohol dehydrogenase (glycerol) | D-Glyceraldehyde + H+ + Nicotinamide adenine dinucleotide - reduced ⇌ Glycerol + Nicotinamide adenine dinucleotide | cytosol | 1.1.1.72 | WP_062044535.1 or WP_062045403.1 or WP_062050378.1 | -
Glycerol kinase | ATP + Glycerol → ADP + Glycerol 3-phosphate + H+ | cytosol | 2.7.1.30 | WP_057614338.1 or WP_062044895.1 | -
Glycerol-3-phosphatase | Glycerol 3-phosphate + H2O → Glycerol + Phosphate | cytosol | 3.1.3.21 | WP_062045152.1 | -
Alcohol dehydrogenase (butanol) | Nicotinamide adenine dinucleotide + Butanol ⇌ Butanal + H+ + Nicotinamide adenine dinucleotide - reduced | cytosol | 1.1.1, 1.1.1.- | WP_062050378.1 | -
Aldehyde dehydrogenase (butanal, NAD) | Butanal + H2O + Nicotinamide adenine dinucleotide → Butyrate (n-C4:0) + 2 H+ + Nicotinamide adenine dinucleotide - reduced | cytosol | - | WP_062051771.1 or WP_062052169.1 | -
Aldehyde dehydrogenase (phenylacetaldehyde, NAD) | H2O + Nicotinamide adenine dinucleotide + Phenylacetaldehyde ⇌ 2 H+ + Nicotinamide adenine dinucleotide - reduced + Phenylacetic acid | cytosol | 1.2.1.5 | WP_062045234.1 or WP_079163160.1 | -
Phenylacetate-CoA ligase | ATP + Coenzyme A + Phenylacetic acid → AMP + Phenylacetyl-CoA + Diphosphate | cytosol | 6.2.1.30 | WP_062048505.1 | -
Ring 1,2-phenylacetyl-CoA epoxidase (NADPH) | H+ + Nicotinamide adenine dinucleotide phosphate - reduced + O2 + Phenylacetyl-CoA → H2O + Nicotinamide adenine dinucleotide phosphate + Ring 1,2-epoxyphenylacetyl-CoA | cytosol | - | WP_059208219.1 and WP_062039632.1 and WP_062040924.1 and WP_062040927.1 and WP_062040933.1 | -
Ring 1,2-epoxyphenylacetyl-CoA isomerase (oxepin-CoA forming) | Ring 1,2-epoxyphenylacetyl-CoA ⇌ 2-oxepin-2(3H)-ylideneacetyl-CoA | cytosol | - | WP_062044855.1 | -
Oxepin-CoA hydrolase/ 3-oxo-5,6-dehydrosuberyl-CoA semialdehyde dehydrogenase (NADP+) | 2-oxepin-2(3H)-ylideneacetyl-CoA + 2 H2O + Nicotinamide adenine dinucleotide phosphate → 3-oxo-5,6-dehydrosuberyl-CoA + 2 H+ + Nicotinamide adenine dinucleotide phosphate - reduced | cytosol | - | OHT68_RS08725 | -
3-oxo-5,6-dehydrosuberyl-CoA thiolase | 3-oxo-5,6-dehydrosuberyl-CoA + Coenzyme A → 2,3-dehydroadipyl-CoA + Acetyl-CoA | cytosol | 2.3.1.223 | WP_062039619.1 and WP_062044855.1 | -
2,3-dehydroadipyl-CoA hydratase | 2,3-dehydroadipyl-CoA + H2O ⇌ (3S)-3-Hydroxyadipyl-CoA | cytosol | 4.2.1.17 | WP_062036161.1 or WP_062039440.1 | -
3-hydroxyadipyl-CoA dehydrogenase (NAD+) | (3S)-3-Hydroxyadipyl-CoA + Nicotinamide adenine dinucleotide ⇌ H+ + Nicotinamide adenine dinucleotide - reduced + 3-Oxoadipyl-CoA | cytosol | 1.1.1.35 | WP_062036852.1 | -
Acetyl-CoA:hexanoate-CoA transferase | Acetyl-CoA + Hexanoate (n-C6:0) → Acetate + Hexanoyl-CoA (n-C6:0CoA) | cytosol | 2.8.3.8 | - | -
Aldehyde dehydrogenase (propanal, NADP) | H2O + Nicotinamide adenine dinucleotide phosphate + Propanal → 2 H+ + Nicotinamide adenine dinucleotide phosphate - reduced + Propionate (n-C3:0) | cytosol | - | WP_062047242.1 or WP_062051328.1 | -
Acetate-CoA ligase (ADP-forming) | ATP + Coenzyme A + Propionate (n-C3:0) → ADP + Phosphate + Propanoyl-CoA | cytosol | 6.2.1.13 | WP_062050318.1 | -
2-methylcitrate synthase | H2O + Oxaloacetate + Propanoyl-CoA → 2-Methylcitrate + Coenzyme A + H+ | cytosol | 2.3.3.5 | - | -
2-methylcitrate dehydratase | 2-Methylcitrate → Cis-2-Methylaconitate + H2O | cytosol | 4.2.1.79 | - | -
2-methylisocitrate dehydratase | Cis-2-Methylaconitate + H2O ⇌ Methylisocitrate | cytosol | 4.2.1.99 | WP_062050455.1 | -
Phosphate acetyltransferase | Phosphate + Propanoyl-CoA → Coenzyme A + Propanoyl phosphate | cytosol | 2.3.1.8 | - | -
Propionate kinase | ADP + Propanoyl phosphate ⇌ ATP + Propionate (n-C3:0) | cytosol | 2.7.2.15 | WP_062044716.1 or WP_062045662.1 | -
Allantoate amidohydrolase | Allantoate + 2 H+ + 2 H2O → CO2 + 2 Ammonium + (-)-Ureidoglycolate | cytosol | 3.5.3.9 | WP_062043939.1 | -
L-arabinose isomerase | L-Arabinose ⇌ L-Ribulose | cytosol | 5.3.1.4 | WP_062037388.1 or WP_062040592.1 | -
L-ribulokinase (L-ribulose) | ATP + L-Ribulose → ADP + H+ + L-Ribulose 5-phosphate | cytosol | 2.7.1.16 | WP_062040589.1 | -
L-ribulose-phosphate 4-epimerase | L-Ribulose 5-phosphate ⇌ D-Xylulose 5-phosphate | cytosol | 5.1.3.4 | WP_062037390.1 or WP_062040595.1 or WP_079163015.1 | -
Arginine deiminase | L-Arginine + H2O → L-Citrulline + Ammonium | cytosol | 3.5.3.6 | WP_057610620.1 or WP_062036064.1 | -
6-phospho-beta-glucosidase | H2O + 6pgg c → D-Glucose 6-phosphate + D-Glucose | cytosol | - | WP_062043593.1 or WP_062049638.1 | -
3,5-cyclic-nucleotide phosphodiesterase | H2O + Cyclic diguanosine monophosphate → H+ + 5-Phosphoguanylyl(3->5)guanosine | cytosol | - | WP_062046122.1 or WP_062046522.1 or WP_062047434.1 or WP_062049069.1 or WP_062049673.1 or WP_062051366.1 | -
Cytidine hydrolase | Cytidine + H2O → Cytosine + D-Ribose | cytosol | 3.2.2.8 | WP_062040728.1 | -
Ribokinase | ATP + D-Ribose → ADP + H+ + Alpha-D-Ribose 5-phosphate | cytosol | 2.7.1.15 | WP_062038056.1 or WP_062038284.1 or WP_062043237.1 or WP_062048185.1 | -
2-dehydro-3-deoxygluconokinase | 2-Dehydro-3-deoxy-D-gluconate + ATP → 2-Dehydro-3-deoxy-D-gluconate 6-phosphate + ADP + H+ | cytosol | 2.7.1.45 | WP_079162992.1 | -
Deoxyribokinase | ATP + Deoxyribose → 2-Deoxy-D-ribose 5-phosphate + ADP + H+ | cytosol | 2.7.1.15 | WP_062038056.1 or WP_062038284.1 or WP_062048185.1 | -
Deoxyribose-phosphate aldolase | 2-Deoxy-D-ribose 5-phosphate → Acetaldehyde + Glyceraldehyde 3-phosphate | cytosol | 4.1.2.4 | WP_059205131.1 | -
Tagatose-bisphosphate aldolase | D-Tagatose 1,6-biphosphate ⇌ Dihydroxyacetone phosphate + Glyceraldehyde 3-phosphate | cytosol | 4.1.2.40 | - | -
Rhamnulose-1-phosphate aldolase | L-Rhamnulose 1-phosphate ⇌ Dihydroxyacetone phosphate + L-Lactaldehyde | cytosol | 4.1.2.19 | - | -
Lactaldehyde dehydrogenase | H2O + L-Lactaldehyde + Nicotinamide adenine dinucleotide → 2 H+ + L-Lactate + Nicotinamide adenine dinucleotide - reduced | cytosol | 1.2.1.22 | WP_062039432.1 or WP_062044535.1 or WP_062051328.1 or WP_062051771.1 or WP_062052169.1 or WP_079163160.1 | -
D(-)-tartrate dehydratase | D-tartrate → H2O + Oxaloacetate | cytosol | 4.2.1.81 | WP_062046019.1 | -
Fructose-1-phosphate kinase | ATP + D-Fructose 1-phosphate → ADP + D-Fructose 1,6-bisphosphate + H+ | cytosol | 2.7.1.56 | WP_062044290.1 or WP_062044722.1 | -
A-galactosidase (melibiose) | H2O + Melibiose → D-Galactose + D-Glucose | cytosol | 3.2.1.22 | WP_062045877.1 or WP_062048109.1 or WP_062049641.1 | -
Galactokinase | ATP + D-Galactose ⇌ ADP + Alpha-D-Galactose 1-phosphate + H+ | cytosol | 2.7.1.6 | WP_062044142.1 | -
Glucarate dehydratase | D-Glucarate → 5-Dehydro-4-deoxy-D-glucarate + H2O | cytosol | 4.2.1.40 | WP_062043243.1 or WP_062050501.1 or WP_062051108.1 | -
5-dehydro-4-deoxyglucarate aldolase | 5-Dehydro-4-deoxy-D-glucarate → 2-Hydroxy-3-oxopropanoate + Pyruvate | cytosol | 4.1.2.20 | WP_062050333.1 | -
Hydroxypyruvate isomerase | Hydroxypyruvate ⇌ 2-Hydroxy-3-oxopropanoate | cytosol | 5.3.1.22 | WP_062036631.1 | -
Tartronate semialdehyde reductase | 2-Hydroxy-3-oxopropanoate + H+ + Nicotinamide adenine dinucleotide - reduced ⇌ (R)-Glycerate + Nicotinamide adenine dinucleotide | cytosol | 1.1.1.60 | WP_062036629.1 or WP_062039561.1 | -
Galactitol-1-phosphate dehydrogenase | Galactitol 1-phosphate + Nicotinamide adenine dinucleotide ⇌ H+ + Nicotinamide adenine dinucleotide - reduced + D-Tagatose 6-phosphate | cytosol | 1.1.1.251, 1.1.1. | WP_062038520.1 or WP_062051320.1 | -
Phosphofructokinase | ATP + D-Tagatose 6-phosphate → ADP + H+ + D-Tagatose 1,6-biphosphate | cytosol | 2.7.1.56 | WP_062044722.1 | -
Hydroxypyruvate reductase (NADH) | H+ + Hydroxypyruvate + Nicotinamide adenine dinucleotide - reduced → (R)-Glycerate + Nicotinamide adenine dinucleotide | cytosol | 1.1.1.81 | WP_062039047.1 or WP_062039559.1 or WP_062045761.1 or WP_062046569.1 or WP_062049446.1 | -
Hydroxypyruvate reductase (NADPH) | H+ + Hydroxypyruvate + Nicotinamide adenine dinucleotide phosphate - reduced → (R)-Glycerate + Nicotinamide adenine dinucleotide phosphate | cytosol | 1.1.1.81 | WP_062039559.1 or WP_062045761.1 | -
L-idonate 5-dehydrogenase | 5-Dehydro-D-gluconate + H+ + Nicotinamide adenine dinucleotide - reduced ⇌ L-Idonate + Nicotinamide adenine dinucleotide | cytosol | 1.1.1.366 | WP_062040390.1 | -
L-indonate 5-dehydrogenase (NADP) | 5-Dehydro-D-gluconate + H+ + Nicotinamide adenine dinucleotide phosphate - reduced → L-Idonate + Nicotinamide adenine dinucleotide phosphate | cytosol | 1.1.1.264 | WP_062040390.1 | -
Ketoinositol reductase | Myo-Inositol + Nicotinamide adenine dinucleotide phosphate ⇌ H+ + Nicotinamide adenine dinucleotide phosphate - reduced + 2-Inosose | cytosol | - | WP_062049052.1 or WP_062050598.1 | -
B-galactosidase | H2O + Lactose → D-Galactose + D-Glucose | cytosol | 3.2.1.23 | WP_062036141.1 or WP_062036496.1 or WP_062036786.1 or WP_062039647.1 or WP_062047910.1 | -
B-galactosidase | H2O + Lactose → D-Galactose + D-Glucose | periplasm | 3.2.1.23 | WP_062049563.1 | -
Malate decarboxylating oxidoreductase (decarboxylating) | D-Malate + Nicotinamide adenine dinucleotide → CO2 + Nicotinamide adenine dinucleotide - reduced + Pyruvate | cytosol | 1.1.1.83 | WP_062038476.1 or WP_079163205.1 | -
Methylmalonyl-CoA mutase | Succinyl-CoA → (S)-Methylmalonyl-CoA | cytosol | - | WP_062036848.1 | -
Methylmalonyl-CoA epimerase | (R)-Methylmalonyl-CoA ⇌ (S)-Methylmalonyl-CoA | cytosol | 5.1.99.1 | WP_037721497.1 or WP_079163066.1 | -
Methylmalonyl-CoA mutase | Succinyl-CoA → (R)-Methylmalonyl-CoA | cytosol | 5.4.99.2 | WP_062036848.1 or WP_062052191.1 or (WP_062036602.1 and WP_062036604.1) or (WP_062047375.1 and WP_062047533.1) | -
2-Oxobutanoate formate lyase | 2-Oxobutanoate + Coenzyme A → Formate + Propanoyl-CoA | cytosol | 2.3.1.54 | WP_062039072.1 or (WP_062039072.1 and WP_062040332.1) | -
Formyl-CoA Transferase | Formyl-CoA + Oxalate ⇌ Formate + Oxalyl-CoA | cytosol | 2.8.3.16 | WP_062047799.1 | -
Oxalyl-CoA decarboxylase | H+ + Oxalyl-CoA → CO2 + Formyl-CoA | cytosol | 4.1.1.8 | WP_062047797.1 | -
Phosphoglycolate phosphatase | 2-Phosphoglycolate + H2O → Glycolate + Phosphate | cytosol | 3.1.3.18 | WP_062038485.1 | -
Glycolate oxidase | Glycolate + Ubiquinone-8 → Glyoxylate + Ubiquinol-8 | cytosol | - | WP_062050891.1 | -
Glycolate oxidase | Glycolate + Menaquinone 8 → Glyoxylate + Menaquinol 8 | cytosol | - | WP_062050891.1 | -
Glycolate oxidase | 2-Demethylmenaquinone 8 + Glycolate → 2-Demethylmenaquinol 8 + Glyoxylate | cytosol | - | WP_062050891.1 | -
Phosphomannomutase | D-Mannose 1-phosphate ⇌ D-Mannose 6-phosphate | cytosol | 5.4.2.8 | WP_062044800.1 or WP_062046783.1 or WP_062047665.1 or WP_062052163.1 | -
Mannose 6-phosphate phosphatase | H2O + D-Mannose 6-phosphate → D-Mannose + Phosphate | cytosol | - | WP_062052118.1 | -
Hexokinase (D-mannose:ATP) | ATP + D-Mannose → ADP + H+ + D-Mannose 6-phosphate | cytosol | 2.7.1.7 | - | -
L-rhamnose isomerase | L-Rhamnose ⇌ L-Rhamnulose | cytosol | 5.3.1.14 | WP_062040207.1 | -
Rhamnulokinase | ATP + L-Rhamnulose → ADP + H+ + L-Rhamnulose 1-phosphate | cytosol | 2.7.1.5 | WP_079162792.1 | -
Sucrose hydrolyzing enzyme | H2O + Sucrose → D-Fructose + D-Glucose | cytosol | 3.2.1.48 | - | -
Taurine dioxygenase | 2-Oxoglutarate + O2 + Taurine → Aminoacetaldehyde + CO2 + H+ + Sulfite + Succinate | cytosol | 1.14.11.17 | WP_062043466.1 | -
UDPglucose 4-epimerase | UDPglucose ⇌ UDPgalactose | cytosol | 5.1.3.2 | WP_059204551.1 or WP_062036281.1 or WP_062040158.1 or WP_062044144.1 or WP_062046436.1 or WP_062048995.1 or WP_062049631.1 or WP_062050791.1 or WP_062052353.1 or WP_063805555.1 | -
Uridine hydrolase | H2O + Uridine → D-Ribose + Uracil | cytosol | 3.2.2.3 | WP_062040728.1 | -
Xylose isomerase | D-Xylose ⇌ D-Xylulose | cytosol | 5.3.1.5 | WP_062047253.1 | -
Xylulokinase | ATP + D-Xylulose → ADP + H+ + D-Xylulose 5-phosphate | cytosol | 2.7.1.17 | WP_062043787.1 or WP_062047251.1 | -
L-xylulokinase | ATP + L-Xylulose → ADP + H+ + L-Xylulose 5-phosphate | cytosol | 2.7.1.53 | WP_062051310.1 | -
L-xylulose 5-phosphate 3-epimerase | L-Xylulose 5-phosphate → L-Ribulose 5-phosphate | cytosol | 5.1.3.22 | WP_062037111.1 or WP_062040595.1 | -
Gamma-glutamyl-gamma aminobutyric acid dehydrogenase | Gamma-glutamyl-gamma-butyraldehyde + H2O + Nicotinamide adenine dinucleotide phosphate ⇌ Gamma-glutamyl-gamma aminobutyric acid + 2 H+ + Nicotinamide adenine dinucleotide phosphate - reduced | cytosol | 1.2.1.- | WP_062039432.1 or WP_062051440.1 | -
Gamma-glutamyl-gamma-aminobutyric acid hydrolase | Gamma-glutamyl-gamma aminobutyric acid + H2O → 4-Aminobutanoate + L-Glutamate | cytosol | 3.5.1.94 | - | -
Gamma glutamyl putrescine synthase | ATP + L-Glutamate + Putrescine → ADP + Gamma-glutamyl-putrescine + H+ + Phosphate | cytosol | 6.3.1.11 | - | -
Gamma glutamyl putrescine oxidase | Gamma-glutamyl-putrescine + H2O + O2 → Gamma-glutamyl-gamma-butyraldehyde + Hydrogen peroxide + Ammonium | cytosol | - | WP_062038492.1 | -

Genes: WP_062046619.1, WP_062039559.1, WP_062045761.1, WP_062038066.1, WP_079162753.1, WP_062039563.1, WP_062039398.1, WP_062043593.1, WP_062046675.1, WP_062049638.1, WP_062050318.1, WP_062044692.1, WP_079162919.1, WP_062044535.1, WP_062045403.1, WP_062050378.1, WP_062045234.1, WP_079163160.1, WP_062039432.1, WP_062040117.1, WP_062047242.1, WP_062048436.1, WP_062051328.1, WP_062051440.1, WP_062051771.1, WP_062052169.1, WP_062052493.1, WP_062042350.1, WP_079162734.1, WP_062043939.1, WP_062043564.1, WP_062037388.1, WP_062040592.1, WP_057610620.1, WP_062036064.1, WP_062046122.1, WP_062046522.1, WP_062047434.1, WP_062049069.1, WP_062049673.1, WP_062051366.1, WP_062040728.1, WP_079162992.1, WP_062036161.1, WP_062039440.1, WP_062050333.1, WP_062038056.1, WP_062038284.1, WP_062048185.1, WP_059205131.1, WP_062046019.1, WP_062047799.1, WP_062044290.1, WP_062044722.1, WP_062045152.1, WP_062046136.1, WP_062050616.1, WP_062044142.1, WP_062045877.1, WP_062048109.1, WP_062049641.1, WP_062038492.1, WP_062043243.1, WP_062050501.1, WP_062051108.1, WP_062038520.1, WP_062051320.1, WP_062050891.1, WP_057614338.1, WP_062044895.1, WP_062045362.1, WP_079163029.1, WP_062036852.1, WP_062038334.1, WP_062039944.1, WP_062043581.1, WP_062051312.1, WP_062048442.1, WP_062048577.1, WP_079163154.1, WP_062036631.1, WP_062039047.1, WP_062046569.1, WP_062049446.1, WP_062040390.1, WP_062049052.1, WP_062050598.1, WP_062036141.1, WP_062036496.1, WP_062036786.1, WP_062039647.1, WP_062047910.1, WP_062049563.1, WP_062046700.1, WP_062038476.1, WP_079163205.1, WP_062043822.1, WP_062046783.1, WP_062037231.1, WP_062050455.1, WP_037721497.1, WP_079163066.1, WP_062036848.1, WP_062052191.1, WP_062036602.1, WP_062036604.1, WP_062047375.1, WP_062047533.1, WP_062052118.1, WP_062045681.1, WP_062048277.1, WP_062039072.1, WP_062040332.1, WP_062050296.1, WP_062050352.1, WP_062047797.1, OHT68_RS08725, WP_062039619.1, WP_062044855.1, WP_059208219.1, WP_062039632.1, WP_062040924.1, WP_062040927.1, WP_062040933.1, WP_062048505.1, WP_062038485.1, WP_062048751.1, WP_062051134.1, WP_062052361.1, WP_062044800.1, WP_062047665.1, WP_062052163.1, WP_062044716.1, WP_062045662.1, WP_062043237.1, WP_062040589.1, WP_062037390.1, WP_062040595.1, WP_079163015.1, WP_062040207.1, WP_079162792.1, WP_062043466.1, WP_062044714.1, WP_062036629.1, WP_062039561.1, WP_059204551.1, WP_062036281.1, WP_062040158.1, WP_062044144.1, WP_062046436.1, WP_062048995.1, WP_062049631.1, WP_062050791.1, WP_062052353.1, WP_063805555.1, WP_062037111.1, WP_062047253.1, WP_062043787.1, WP_062047251.1, WP_062051310.1

Subsystem: Alternate Carbon Metabolism